Galactose metabolism in Acetobacter orleanensis

Class: Carbohydrate metabolism. Proteins placed by automatic annotation (unreviewed entries).

Member: UDP-glucose 4-epimerase (EC 5.1.3.2). Genes: galE (AOR01nite_04630, A0A4Y3TI70)
  UDP-alpha-D-glucose = UDP-alpha-D-galactose [RHEA:22168]
